Glutathione redox reactions I

Organism: Glycine max
Source: Plant Reactome R-GMA-1119437

Inferred computationally, by protein orthology, from the curated rice pathway; names of forms and residue numbers follow that pathway's proteins.

Parent pathway: Cofactor biosyntheses

Steps in order:

Step 1. glutathione peroxidase
Equation: H2O2 + 2 GSH -> GSSG + 2 H2O
Location: cytosol
Enzyme or catalyst: Glutathione peroxidase., glutathione peroxidase activity (EC 1.11.1.9)
Where:
  GSH = glutathionate(1-)
  GSSG = glutathione disulfide(2-)
  Glutathione peroxidase. = any of Homologues of glutathione peroxidase domain containing protein (LOC_OS03G24380.1), Homologues of glutathione peroxidase (LOC_OS06G08670.1), Homologues of glutathione peroxidase domain containing protein (LOC_OS04G46960.1), Homologues of glutathione peroxidase (LOC_OS11G18170.1)
  Homologues of glutathione peroxidase domain containing protein (LOC_OS03G24380.1) = any of LOC102659700, LOC113001172, LOC100527283, GLYMA_19G154100
  Homologues of glutathione peroxidase (LOC_OS06G08670.1) = any of GLYMA_14G101200, LOC100305775
  Homologues of glutathione peroxidase domain containing protein (LOC_OS04G46960.1) = any of LOC100306295, LOC100527034, GLYMA_05G207100, LOC100808523, LOC100500036, LOC100306570
  Homologues of glutathione peroxidase (LOC_OS11G18170.1) = any of LOC100527297, LOC100306590
Next: step 2

Step 2. Glutathione-disulfide reductase
Equation: GSSG + NADPH + H+ -> 2 GSH + NADP+
Location: cytosol
Enzyme or catalyst: Glutathione-disulfide reductase., glutathione-disulfide reductase (NADPH) activity (EC 1.8.1.7)
Where:
  Glutathione-disulfide reductase. = any of Homologues of glutathione-disulfide reductase (LOC_OS02G56850.1), Homologues of glutathione-disulfide reductase (LOC_OS03G06740.1)
  Homologues of glutathione-disulfide reductase (LOC_OS02G56850.1) = any of LOC100810846, LOC100783766
  Homologues of glutathione-disulfide reductase (LOC_OS03G06740.1) = any of GR, LOC100810005
Next: step 1

Members (18): GLYMA_05G207100, GLYMA_14G101200, GLYMA_19G154100, GR, LOC100305775, LOC100306295, LOC100306570, LOC100306590, LOC100500036, LOC100527034, LOC100527283, LOC100527297, LOC100783766, LOC100808523, LOC100810005, LOC100810846, LOC102659700, LOC113001172